MapMan bin: Nucleotide metabolism > pyrimidines > phosphotransfers
Species: Spirodela polyrhiza
Database: MapMan bin assignment (PLAZA 5.0)
Identifier: 6.2.3
Parent bin: Nucleotide metabolism > pyrimidines
Child terms with annotated genes: Nucleotide metabolism > pyrimidines > phosphotransfers > uridylate kinase (2); Nucleotide metabolism > pyrimidines > phosphotransfers > plastidial UMP kinase (PUMPKIN) (1)

Nucleotide metabolism > pyrimidines > phosphotransfers > uridylate kinase (2):
- Spipo1G0087800
- Spipo2G0044200

Nucleotide metabolism > pyrimidines > phosphotransfers > plastidial UMP kinase (PUMPKIN) (1):
Spipo7G0038100
